Cell cycle organisation > mitosis and meiosis > meiotic recombination > meiotic double strand break processing
Tripterygium wilfordii, MapMan bin assignment (PLAZA 5.0)

Identifier: 13.3.5.3
Parent bin: Cell cycle organisation > mitosis and meiosis > meiotic recombination
Child terms with annotated genes: Cell cycle organisation > mitosis and meiosis > meiotic recombination > meiotic double strand break processing > MRE11-RAD50-NBS1 (MRN) complex (2); Cell cycle organisation > mitosis and meiosis > meiotic recombination > meiotic double strand break processing > regulatory protein for RAD50 nuclear import (PHS1) (2); Cell cycle organisation > mitosis and meiosis > meiotic recombination > meiotic double strand break processing > ssDNA endonuclease (COM1/SAE2) (2)

Cell cycle organisation > mitosis and meiosis > meiotic recombination > meiotic double strand break processing > MRE11-RAD50-NBS1 (MRN) complex (2):
TWI53G1845, TWI77G0885

Cell cycle organisation > mitosis and meiosis > meiotic recombination > meiotic double strand break processing > regulatory protein for RAD50 nuclear import (PHS1) (2):
TWI36G0027, TWI75G0333

Cell cycle organisation > mitosis and meiosis > meiotic recombination > meiotic double strand break processing > ssDNA endonuclease (COM1/SAE2) (2):
TWI73G0538, TWI09G0861
